Purine salvage in Pseudomonas putida KT2440

Genome GCF_000007565.2 (Gammaproteobacteria); 2 of 5 orthologous groups present.

- Apt, Adenine/guanine phosphoribosyltransferases (COG0503; EC 2.4.2.7): PP_RS22150 (WP_009683910.1, 182 aa), PP_RS27440 (WP_003253535.1, 190 aa)
  AMP + diphosphate = 5-phospho-alpha-D-ribose 1-diphosphate + adenine
- HptA, Hypoxanthine-guanine phosphoribosyltransferase (COG0634; EC 2.4.2.8): PP_RS03990 (WP_010951990.1, 185 aa)
  IMP + diphosphate = hypoxanthine + 5-phospho-alpha-D-ribose 1-diphosphate
Not found in this genome: DeoD (COG0813), XapA (COG0005), Hpt1 (COG2236)
